A KEGG organism pathway
Organism: Corynebacterium endometrii (Prokaryotes > Bacteria > Actinomycetota > Corynebacterium)
Projected from a reference pathway through KEGG orthologs, so not all of it need apply to this organism.

Genes:
* uvrD1 (CENDO_03025): ATP-dependent DNA helicase UvrD1 [K03657; EC 5.6.2.4]
* uvrD2 (CENDO_03040): ATP-dependent DNA helicase UvrD2 [K03657; EC 5.6.2.4]
* uvrD3 (CENDO_03620): ATP-dependent DNA helicase UvrD1 [K03657; EC 5.6.2.4]
* xseA (CENDO_04210): Exodeoxyribonuclease 7 large subunit [K03601; EC 3.1.11.6]
* CENDO_04205: exodeoxyribonuclease VII small subunit [K03602; EC 3.1.11.6]
* ssb1 (CENDO_08950): Single-stranded DNA-binding protein [K03111]
* ssb2 (CENDO_10880): Single-stranded DNA-binding protein [K03111]
* dnaE2 (CENDO_07515): DNA polymerase III subunit alpha [K02337; EC 2.7.7.7]
* dnaN (CENDO_00010): DNA polymerase III subunit beta [K02338; EC 2.7.7.7]
* dnaX1 (CENDO_00985): DNA polymerase III subunit tau [K02343; EC 2.7.7.7]
* CENDO_08655: hypothetical protein [K02340; EC 2.7.7.7]
* dnaX2 (CENDO_01335): DNA polymerase III subunit tau [K02341; EC 2.7.7.7]
* CENDO_01010: DNA polymerase III subunit epsilon [K02342; EC 2.7.7.7]
* polC1 (CENDO_04905): DNA polymerase III PolC-type [K02342; EC 2.7.7.7]
* polC2 (CENDO_05110): DNA polymerase III PolC-type [K02342; EC 2.7.7.7]
* polC3 (CENDO_07460): DNA polymerase III PolC-type [K02342; EC 2.7.7.7]
* ligA (CENDO_04910): DNA ligase [K01972; EC 6.5.1.2]
* dpnM (CENDO_08630): Modification methylase DpnIIA [K06223; EC 2.1.1.72]

Name of this pathway: Mismatch repair - Corynebacterium endometrii
KEGG pathway cee03430
Class: Genetic Information Processing > Replication and repair
